Carbohydrate-active enzymes of one genome, by CAZy family (locus or protein name [GenBank protein]).
Glycoside Hydrolases (GH) in 33 proteins; GlycosylTransferases (GT) in 49 proteins; Polysaccharide Lyases (PL) in 2 proteins; Carbohydrate Esterases (CE) in 4 proteins; Auxiliary Activitys (AA) in 1 proteins; Carbohydrate-Binding Modules (CBM) in 9 proteins

GH3 (2): LXN51_15975 (BglX) [UIN52502.1]; LXN51_28090 (NagZ) [UIN54746.1]
GH13 (3): LXN51_22435 [UIN53685.1]; LXN51_22370 [UIN53673.1]; LXN51_22375 (TreS) [UIN53674.1]
GH13+CBM20 (1): LXN51_27680 [UIN54665.1]
GH15 (1): LXN51_18740 [UIN53022.1]
GH17 (1): LXN51_17550 [UIN52805.1]
GH17+GT2 (1): LXN51_14920 [UIN52298.1]
GH19 (3): LXN51_15340 [UIN52379.1]; LXN51_22120 [UIN53630.1]; LXN51_22135 [UIN53632.1]
GH23 (4): LXN51_14465 (MltF) [UIN52212.1]; LXN51_19420 [UIN57550.1]; LXN51_28155 [UIN54759.1]; LXN51_00730 [UIN54904.1]
GH23+CBM50+CBM50 (1): LXN51_20480 [UIN53336.1]
GH50 (1): LXN51_15635 [UIN52434.1]
GH73 (1): LXN51_17055 (FlgJ) [UIN52708.1]
GH77 (1): LXN51_22440 (MalQ) [UIN53686.1]
GH102 (1): LXN51_07120 [UIN56093.1]
GH103 (2): LXN51_05510 [UIN55785.1]; LXN51_05545 (MltB) [UIN55791.1]
GH186 (2): LXN51_11190 [UIN56868.1]; LXN51_14655 [UIN52248.1]
GHnc (4): LXN51_22885 [UIN53773.1]; LXN51_27970 [UIN54722.1]; LXN51_01335 (MltG) [UIN55017.1]; LXN51_05540 [UIN55790.1]
GT2 (13): LXN51_00920 [UIN57440.1]; LXN51_19630 [UIN53178.1]; LXN51_16390 [UIN52580.1]; LXN51_10200 (PgaC) [UIN56684.1]; LXN51_00850 [UIN54927.1]; LXN51_22405 [UIN53679.1]; LXN51_11735 [UIN56974.1]; LXN51_11195 (MdoH) [UIN56869.1]; LXN51_11535 [UIN56935.1]; LXN51_19635 [UIN53179.1]; LXN51_23775 (ArnC) [UIN53935.1]; LXN51_14270 (Alg8) [UIN52173.1]; LXN51_17115 [UIN52720.1]
GT2+GT2+GT4 (1): LXN51_17070 [UIN52711.1]
GT4 (14): LXN51_27955 [UIN54719.1]; LXN51_09210 [UIN56496.1]; LXN51_09200 [UIN56494.1]; LXN51_09205 [UIN56495.1]; LXN51_09165 [UIN56487.1]; LXN51_13935 [UIN57387.1]; LXN51_02750 [UIN55272.1]; LXN51_09170 [UIN56488.1]; LXN51_00865 [UIN54929.1]; LXN51_00875 [UIN54931.1]; LXN51_19645 [UIN53181.1]; LXN51_11695 [UIN56966.1]; LXN51_00870 [UIN54930.1]; LXN51_16220 [UIN52549.1]
GT5 (1): LXN51_22450 (GlgA) [UIN53688.1]
GT9 (2): LXN51_11690 (WaaC) [UIN56965.1]; LXN51_11685 (WaaF) [UIN56964.1]
GT19 (1): LXN51_15040 (LpxB) [UIN52321.1]
GT28 (1): LXN51_04000 (MurG) [UIN55509.1]
GT30 (1): LXN51_11810 (WaaA) [UIN56989.1]
GT35 (1): LXN51_11060 [UIN56843.1]
GT51 (3): LXN51_04650 (MrcB) [UIN55625.1]; LXN51_07425 (MtgA) [UIN56153.1]; LXN51_11350 [UIN56900.1]
GT83 (2): LXN51_23740 (ArnT) [UIN53929.1]; LXN51_23790 (ArnT) [UIN53938.1]
GT104 (1): LXN51_00630 (EarP) [UIN54884.1]
GT119 (2): LXN51_04005 (FtsW) [UIN57469.1]; LXN51_05550 (RodA) [UIN57483.1]
GT121 (1): LXN51_19640 [UIN53180.1]
GTnc (3): LXN51_24500 (NrfB) [UIN54070.1]; LXN51_22935 [UIN57579.1]; LXN51_17140 (PseG) [UIN52725.1]
PL5 (1): LXN51_14240 [UIN52167.1]
PL7 (1): LXN51_07030 [UIN56075.1]
CE4 (1): LXN51_18070 (PuuE) [UIN52898.1]
CE4+GH153 (1): LXN51_10195 (PgaB) [UIN56683.1]
CE9 (1): LXN51_14495 (NagA) [UIN52217.1]
CE11 (1): LXN51_03970 (LpxC) [UIN55503.1]
AA10 (1): LXN51_26625 [UIN54463.1]
CBM48+GH13 (3): LXN51_22425 (GlgX) [UIN53683.1]; LXN51_22380 (GlgB) [UIN53675.1]; LXN51_22445 (TreZ) [UIN53687.1]
CBM50 (4): LXN51_15125 [UIN52336.1]; LXN51_10725 (LysM) [UIN56780.1]; LXN51_09420 [UIN56536.1]; LXN51_12010 [UIN57506.1]

Name of this entry: Pseudomonas kribbensis H38E-23.